A KEGG organism pathway
Organism: Phytobacter sp. MRY16-398 (Prokaryotes > Bacteria > Enterobacteria > Phytobacter)
Genes are placed on KEGG's reference pathway by orthology. The organism may not use every step.

Reactions
* Urea => Urea-1-carboxylate. ATP + Urea + HCO3- <=> ADP + Orthophosphate + Urea-1-carboxylate (R00774, EC 6.3.4.6). Catalysed by urea/guanidine carboxylase: MRY16398_39100.
* Urea-1-carboxylate => CO2. Urea-1-carboxylate + H2O <=> 2 CO2 + 2 Ammonia (R00005, EC 3.5.1.54). Catalysed by allophanate hydrolase: MRY16398_39090.
* Biuret => Urea-1-carboxylate. Biuret + H2O <=> Urea-1-carboxylate + Ammonia (R05563, EC 3.5.1.84). Catalysed by biuret amidohydrolase: MRY16398_02200.
* ATP + Guanidine + HCO3- <=> ADP + Orthophosphate + Carboxyguanidine (R13626, EC 6.3.4.26). Catalysed by urea/guanidine carboxylase: MRY16398_39100.

The pathway described above: Atrazine degradation - Phytobacter sp. MRY16-398
KEGG pathway mety00791
Class: Metabolism > Xenobiotics biodegradation and metabolism
